# Amino sugar and nucleotide sugar metabolism - Halorussus salilacus
KEGG pathway hayc00520
Organism: Halorussus salilacus (Prokaryotes > Archaea > Methanobacteriota > Halorussus)
Derived from the reference map by orthology, which does not show that the pathway is active here.
Class: Metabolism > Carbohydrate metabolism

UDP-GlcNAc biosynthesis, prokaryotes, Fru-6P => UDP-GlcNAc (module M00909, complete in this genome):
1) D-Fructose 6-phosphate => D-Glucosamine 6-phosphate. L-Glutamine + D-Fructose 6-phosphate <=> L-Glutamate + D-Glucosamine 6-phosphate (R00768, EC 2.6.1.16). Catalysed by glutamine---fructose-6-phosphate transaminase (isomerizing): glmS (NGM10_11795), glmS (NGM10_15475).
2) D-Glucosamine 6-phosphate <=> alpha-D-Glucosamine 1-phosphate. alpha-D-Glucosamine 1-phosphate <=> D-Glucosamine 6-phosphate (R02060, EC 5.4.2.10). Catalysed by phosphoglucosamine mutase: glmM (NGM10_15345).
3) alpha-D-Glucosamine 1-phosphate => N-Acetyl-alpha-D-glucosamine 1-phosphate. Acetyl-CoA + alpha-D-Glucosamine 1-phosphate <=> CoA + N-Acetyl-alpha-D-glucosamine 1-phosphate (R05332, EC 2.3.1.157). Catalysed by UDP-N-acetylglucosamine diphosphorylase / glucose-1-phosphate thymidylyltransferase / UDP-N-acetylgalactosamine diphosphorylase / glucosamine-1-phosphate N-acetyltransferase / galactosamine-1-phosphate N-acetyltransferase: NGM10_01105, NGM10_15470.
4) N-Acetyl-alpha-D-glucosamine 1-phosphate => UDP-N-acetyl-alpha-D-glucosamine. UTP + N-Acetyl-alpha-D-glucosamine 1-phosphate <=> Diphosphate + UDP-N-acetyl-alpha-D-glucosamine (R00416, EC 2.7.7.23). Catalysed by UDP-N-acetylglucosamine diphosphorylase / glucose-1-phosphate thymidylyltransferase / UDP-N-acetylgalactosamine diphosphorylase / glucosamine-1-phosphate N-acetyltransferase / galactosamine-1-phosphate N-acetyltransferase: NGM10_01105, NGM10_15470.

UDP-GalNAc biosynthesis, Fru-6P => UDP-GalNAc (module M01002, partly present):
1) D-Fructose 6-phosphate => D-Glucosamine 6-phosphate. Reaction R00768 (glmS), as in step 1 of module M00909.
2) D-Glucosamine 6-phosphate <=> D-Galactosamine 6-phosphate. Reaction R12220. No gene is listed for this step.
3) D-Galactosamine 6-phosphate <=> alpha-D-Galactosamine 1-phosphate. Reaction R12221. No gene is listed for this step.
4) alpha-D-Galactosamine 1-phosphate => N-Acetyl-alpha-D-galactosamine 1-phosphate. Acetyl-CoA + alpha-D-Galactosamine 1-phosphate <=> CoA + N-Acetyl-alpha-D-galactosamine 1-phosphate (R12242, EC 2.3.1.276). Catalysed by UDP-N-acetylglucosamine diphosphorylase / glucose-1-phosphate thymidylyltransferase / UDP-N-acetylgalactosamine diphosphorylase / glucosamine-1-phosphate N-acetyltransferase / galactosamine-1-phosphate N-acetyltransferase: NGM10_01105, NGM10_15470.
5) N-Acetyl-alpha-D-galactosamine 1-phosphate <=> UDP-N-acetyl-D-galactosamine. UTP + N-Acetyl-alpha-D-galactosamine 1-phosphate <=> Diphosphate + UDP-N-acetyl-D-galactosamine (R10183, EC 2.7.7.83). Catalysed by UDP-N-acetylglucosamine diphosphorylase / glucose-1-phosphate thymidylyltransferase / UDP-N-acetylgalactosamine diphosphorylase / glucosamine-1-phosphate N-acetyltransferase / galactosamine-1-phosphate N-acetyltransferase: NGM10_01105, NGM10_15470.

UDP-Glc biosynthesis, Glc => UDP-Glc (module M00549, partly present):
1) alpha-D-Glucose => alpha-D-Glucose 6-phosphate. ATP + alpha-D-Glucose <=> ADP + alpha-D-Glucose 6-phosphate (R01786, EC 2.7.1.2). Catalysed by glucokinase: NGM10_06265.
2) alpha-D-Glucose 6-phosphate <=> D-Glucose 1-phosphate. D-Glucose 1-phosphate <=> alpha-D-Glucose 6-phosphate (R00959, EC 5.4.2.2). Catalysed by phosphomannomutase / phosphoglucomutase: glmM (NGM10_09745).
3) D-Glucose 1-phosphate <=> UDP-glucose. Reaction R00289. No gene is listed for this step.

GDP-Man biosynthesis, Man => GDP-Man (module M01015, partly present):
1) D-Mannose => D-Mannose 6-phosphate. Reaction R01326. No gene is listed for this step.
2) D-Mannose 6-phosphate <=> D-Mannose 1-phosphate (R01818, EC 5.4.2.8). Catalysed by phosphomannomutase / phosphoglucomutase: glmM.
3) D-Mannose 1-phosphate <=> GDP-mannose. GTP + D-Mannose 1-phosphate <=> Diphosphate + GDP-mannose (R00885, EC 2.7.7.13). Catalysed by mannose-1-phosphate guanylyltransferase: NGM10_09470.

Further reactions:
  UDP-glucose => UDP-glucuronate. UDP-glucose + H2O + 2 NAD+ <=> UDP-glucuronate + 2 NADH + 2 H+ (R00286, EC 1.1.1.22). Catalysed by UDPglucose 6-dehydrogenase: NGM10_11650.
  UDP-glucose <=> UDP-alpha-D-galactose (R00291, EC 5.1.3.2). Catalysed by UDP-glucose 4-epimerase: NGM10_03605, NGM10_11640, NGM10_14405, NGM10_15435.
  UDP-N-acetyl-alpha-D-glucosamine <=> UDP-N-acetyl-D-mannosamine (R00420, EC 5.1.3.14). Catalysed by UDP-N-acetylglucosamine 2-epimerase (non-hydrolysing): wecB (NGM10_11725), wecB (NGM10_15380).
  alpha-D-Glucose 6-phosphate <=> beta-D-Fructose 6-phosphate (R02740, EC 5.3.1.9). Catalysed by glucose-6-phosphate isomerase: NGM10_12300.
  alpha-D-Glucose 6-phosphate <=> D-Fructose 6-phosphate (R13199, EC 5.3.1.9). Catalysed by glucose-6-phosphate isomerase: NGM10_12300.
  D-Glucose 1-phosphate => dTDP-glucose. dTTP + D-Glucose 1-phosphate <=> Diphosphate + dTDP-glucose (R02328, EC 2.7.7.24). Catalysed by glucose-1-phosphate thymidylyltransferase: NGM10_05125, NGM10_11655, NGM10_11800, NGM10_16665; UDP-N-acetylglucosamine diphosphorylase / glucose-1-phosphate thymidylyltransferase / UDP-N-acetylgalactosamine diphosphorylase / glucosamine-1-phosphate N-acetyltransferase / galactosamine-1-phosphate N-acetyltransferase: NGM10_01105, NGM10_15470.
  D-Fructose => D-Fructose 6-phosphate. ATP + D-Fructose <=> ADP + D-Fructose 6-phosphate (R00760, EC 2.7.1.4). Catalysed by fructokinase: NGM10_01320.

Compounds on the reference map, across all species:
UDP-glucose; D-Glucose; UDP-N-acetyl-alpha-D-glucosamine; UDP-alpha-D-galactose; D-Fructose 6-phosphate; D-Fructose; GDP-mannose; D-Glucose 1-phosphate; CMP-N-acetylneuraminate; N-Acetyl-D-glucosamine; D-Mannose; UDP-glucuronate; D-Xylose; UDP-D-xylose; D-Glucuronate; UDP-N-acetyl-D-galactosamine; D-Arabinose; L-Arabinose; alpha-D-Glucose; N-Acetylneuraminate; D-Mannose 6-phosphate; GDP-L-fucose; D-Glucosamine; D-Galacturonate; D-Glucosamine 6-phosphate; N-Acetyl-D-glucosamine 6-phosphate; GDP-glucose; alpha-D-Galactose 1-phosphate; Chitin; ADP-glucose; CDP-glucose; UDP-D-galacturonate; D-Mannose 1-phosphate; N-Acetyl-D-mannosamine; alpha-D-Glucose 6-phosphate; Pectin; Chitosan; UDP-L-arabinose; GDP-D-mannuronate; alpha-D-Galactose; Ferricytochrome b5; Ferrocytochrome b5; L-Fucose; UDP-N-acetylmuramate; N-Acetyl-D-galactosamine; UDP-N-acetyl-D-mannosamine; CDP-4-dehydro-6-deoxy-D-glucose; GDP-4-dehydro-6-deoxy-D-mannose; UDP-apiose; Chitobiose; CDP-abequose; UDP-L-rhamnose; GDP-L-galactose; 1,4-beta-D-Xylan; Arabinan; N-Acetylmuramate; GDP-6-deoxy-D-talose; L-Fucose 1-phosphate; GDP-6-deoxy-D-mannose; N-Glycoloyl-neuraminate; CDP-3,6-dideoxy-D-glucose; CDP-3,6-dideoxy-D-mannose; CMP-N-glycoloylneuraminate; UDP-alpha-D-galactofuranose; beta-L-Arabinose 1-phosphate; 1-Phospho-alpha-D-galacturonate; UDP-4-dehydro-6-deoxy-D-glucose; N-Acetyl-D-mannosamine 6-phosphate; CDP-4-dehydro-3,6-dideoxy-D-glucose; N-Acetyl-alpha-D-glucosamine 1-phosphate; UDP-N-acetyl-2-amino-2-deoxy-D-glucuronate; UDP-2-acetamido-4-dehydro-2,6-dideoxyglucose; UDP-2-acetamido-4-amino-2,4,6-trideoxy-alpha-D-glucose; UDP-N-acetyl-3-(1-carboxyvinyl)-D-glucosamine; D-Glucuronate 1-phosphate; D-Glucosaminide; alpha-D-Glucosamine 1-phosphate; UDP-N-acetyl-D-mannosaminouronate; N-Acetylneuraminate 9-phosphate; D-Galactosamine 6-phosphate; UDP-6-sulfoquinovose; UDP-N-acetyl-D-galactosaminuronic acid; GDP-L-gulose; UDP-L-Ara4N; UDP-L-Ara4FN; UDP-L-Ara4O; Undecaprenyl phosphate alpha-L-Ara4FN; Undecaprenyl phosphate alpha-L-Ara4N; alpha-D-Arabinopyranose 1-phosphate; N-Acetylmuramic acid 6-phosphate; GDP-D-arabinopyranose; CDP-4-dehydro-3,6-dideoxy-D-glucose epimer; CDP-ascarylose; UDP-4-keto-rhamnose; N-Acetyl-alpha-D-galactosamine 1-phosphate; UDP-L-arabinofuranose; UDP-2,3-diacetamido-2,3-dideoxy-alpha-D-glucuronate; UDP-2,3-diacetamido-2,3-dideoxy-alpha-D-mannuronate; 1,6-Anhydro-N-acetyl-beta-muramate; UDP-2-acetamido-2,6-dideoxy-beta-L-arabino-hexos-4-ulose; UDP-4-amino-4,6-dideoxy-N-acetyl-beta-L-altrosamine; UDP-2,4-bis(acetamido)-2,4,6-trideoxy-beta-L-altropyranose; 2,4-Bis(acetamido)-2,4,6-trideoxy-beta-L-altropyranose; Pseudaminic acid; CMP-pseudaminic acid; UDP-N,N'-diacetylbacillosamine; UDP-2-acetamido-3-amino-2,3-dideoxy-alpha-D-glucuronate; UDP-2-acetamido-2-deoxy-alpha-D-ribo-hex-3-uluronate; N,N'-Diacetyllegionaminate; CMP-N,N'-diacetyllegionaminate; 2,4-Diacetamido-2,4,6-trideoxy-D-mannopyranose; GDP-4-amino-4,6-dideoxy-alpha-D-mannose; GDP-4-acetamido-4,6-dideoxy-alpha-D-mannose; 3-Deoxy-D-glycero-D-galacto-non-2-ulopyranosonate; N-Acetylmuramic acid alpha-1-phosphate; 3-Deoxy-D-glycero-D-galacto-non-2-ulopyranosonate 9-phosphate; CMP-3-deoxy-D-glycero-D-galacto-non-2-ulopyranosonate; alpha-D-Galactosamine 1-phosphate

Modules complete in this genome:
  UDP-GlcNAc biosynthesis, prokaryotes, Fru-6P => UDP-GlcNAc (M00909)

Related pathways:
  Glycolysis / Gluconeogenesis; Pentose and glucuronate interconversions; Fructose and mannose metabolism; Galactose metabolism; Ascorbate and aldarate metabolism; Starch and sucrose metabolism
